# DNA damage response > DNA repair polymerase activities > DNA polymerase zeta heterodimer > catalytic subunit REV3

Organism: Brassica rapa
Source: MapMan bin assignment (PLAZA 5.0)

Genes assigned to this bin (1):
- BraA07t30876Z

Identifier: 14.2.6.1
Parent bin: DNA damage response > DNA repair polymerase activities > DNA polymerase zeta heterodimer
